AMP biosynthesis via de novo pathway in Evansella caseinilytica

Class: Purine metabolism. Proteins placed by automatic annotation (unreviewed entries).

Sub-pathway: AMP from IMP
Step 1 of 2: adenylosuccinate synthase (EC 6.3.4.4). Genes: purA (SAMN05421736_12542, A0A1H3US83)
  IMP + L-aspartate + GTP = N(6)-(1,2-dicarboxyethyl)-AMP + GDP + phosphate + 2 H(+) [RHEA:15753]
Step 2 of 2: adenylosuccinate lyase (EC 4.3.2.2). Genes: SAMN05421736_10122 (A0A1H3FZZ6)
  (2S)-2-[5-amino-1-(5-phospho-beta-D-ribosyl)imidazole-4-carboxamido]succinate = 5-amino-1-(5-phospho-beta-D-ribosyl)imidazole-4-carboxamide + fumarate [RHEA:23920]
  N(6)-(1,2-dicarboxyethyl)-AMP = fumarate + AMP [RHEA:16853]
